A KEGG organism pathway
Organism: Yersinia enterocolitica FORC_002 (Prokaryotes > Bacteria > Enterobacteria > Yersinia)
Genes are placed on KEGG's reference pathway by orthology. The organism may not use every step.

Reaction sequence 1
1) Acetyl-CoA + Oxaloacetate <=> Citrate. Citrate + CoA <=> Acetyl-CoA + H2O + Oxaloacetate (R00351, EC 2.3.3.1). Catalysed by citrate synthase: FORC2_2929.
2) Citrate <=> cis-Aconitate. Citrate <=> cis-Aconitate + H2O (R01325, EC 4.2.1.3). Catalysed by aconitate hydratase 2 / 2-methylisocitrate dehydratase: FORC2_3396; aconitate hydratase A / 2-methylisocitrate dehydratase: FORC2_1987.
3) cis-Aconitate <=> Isocitrate. Isocitrate <=> cis-Aconitate + H2O (R01900, EC 4.2.1.3). Catalysed by aconitate hydratase 2 / 2-methylisocitrate dehydratase: FORC2_3396; aconitate hydratase A / 2-methylisocitrate dehydratase: FORC2_1987.
4) Isocitrate => Glyoxylate. Isocitrate <=> Succinate + Glyoxylate (R00479, EC 4.1.3.1). Catalysed by isocitrate/methylisocitrate lyase: FORC2_0313.
5) Acetyl-CoA + Glyoxylate <=> (S)-Malate. (S)-Malate + CoA <=> Acetyl-CoA + H2O + Glyoxylate (R00472, EC 2.3.3.9). Catalysed by malate synthase: FORC2_0312.
6) (S)-Malate <=> Oxaloacetate. (S)-Malate + NAD+ <=> Oxaloacetate + NADH + H+ (R00342, EC 1.1.1.37). Catalysed by malate dehydrogenase: FORC2_3672.

Further reactions
- (R)-Methylmalonyl-CoA <=> Succinyl-CoA (R00833, EC 5.4.99.2). Catalysed by methylmalonyl-CoA mutase: FORC2_2240.
- 2-Phosphoglycolate => Glycolate. 2-Phosphoglycolate + H2O <=> Glycolate + Orthophosphate (R01334, EC 3.1.3.18). Catalysed by phosphoglycolate phosphatase: FORC2_0224.
- Hydrogen peroxide => Oxygen. 2 Hydrogen peroxide <=> Oxygen + 2 H2O (R00009, EC 1.11.1.6). Catalysed by catalase: FORC2_1422.
- Glycine => L-Serine. 5,10-Methylenetetrahydrofolate + Glycine + H2O <=> Tetrahydrofolate + L-Serine (R00945, EC 2.1.2.1). Catalysed by glycine hydroxymethyltransferase: FORC2_1061.
- Hydroxypyruvate => D-Glycerate. D-Glycerate + NAD+ <=> Hydroxypyruvate + NADH + H+ (R01388, EC 1.1.1.81). Catalysed by glyoxylate/hydroxypyruvate/2-ketogluconate reductase: FORC2_0016; glyoxylate/hydroxypyruvate reductase: FORC2_1844.
- Hydroxypyruvate => D-Glycerate. D-Glycerate + NADP+ <=> Hydroxypyruvate + NADPH + H+ (R01392, EC 1.1.1.79, 1.1.1.81). Catalysed by glyoxylate/hydroxypyruvate/2-ketogluconate reductase: FORC2_0016; glyoxylate/hydroxypyruvate reductase: FORC2_1844.
- Glycine => Ammonia. Glycine + Tetrahydrofolate + NAD+ <=> 5,10-Methylenetetrahydrofolate + Ammonia + CO2 + NADH + H+ (R01221, EC 1.4.1.27). Catalysed by glycine cleavage system P protein (glycine dehydrogenase): FORC2_0744; dihydrolipoyl dehydrogenase: FORC2_3400, FORC2_3971; glycine cleavage system T protein (aminomethyltransferase): FORC2_0742; glycine cleavage system H protein: FORC2_0743.
- L-Glutamate => L-threo-3-Methylaspartate. L-threo-3-Methylaspartate <=> L-Glutamate (R00262, EC 5.4.99.1). Catalysed by methylaspartate mutase sigma subunit: FORC2_0154; methylaspartate mutase epsilon subunit: FORC2_0152.
- L-threo-3-Methylaspartate => Mesaconate. L-threo-3-Methylaspartate <=> Mesaconate + Ammonia (R03696, EC 4.3.1.2). Catalysed by methylaspartate ammonia-lyase: FORC2_0151.
- Formate <=> CO2. Formate + NAD+ <=> H+ + CO2 + NADH (R00519, EC 1.17.1.9). Catalysed by formate dehydrogenase major subunit: FORC2_0039, FORC2_0040; formate dehydrogenase iron-sulfur subunit: FORC2_0041; formate dehydrogenase subunit gamma: FORC2_0042.
- Glycolate <=> Glyoxylate. Glycolate + NADP+ <=> Glyoxylate + NADPH + H+ (R00465, EC 1.1.1.79). Catalysed by glyoxylate/hydroxypyruvate/2-ketogluconate reductase: FORC2_0016; glyoxylate/hydroxypyruvate reductase: FORC2_1844.
- L-Glutamate => L-Glutamine. ATP + L-Glutamate + Ammonia <=> ADP + Orthophosphate + L-Glutamine (R00253, EC 6.3.1.2). Catalysed by glutamine synthetase: FORC2_4067.
- D-Glycerate => 2-Phospho-D-glycerate. D-Glycerate + ATP <=> 2-Phospho-D-glycerate + ADP (R08572, EC 2.7.1.165). Catalysed by glycerate 2-kinase: FORC2_3738.
- Acetate => Acetyl-CoA. ATP + Acetate + CoA <=> AMP + Diphosphate + Acetyl-CoA (R00235, EC 6.2.1.1). Catalysed by acetyl-CoA synthetase: FORC2_3798.
- 4-Hydroxy-2-oxoglutarate <=> Pyruvate + Glyoxylate (R00470, EC 4.1.3.42). Catalysed by 2-dehydro-3-deoxyphosphogluconate aldolase / (4S)-4-hydroxy-2-oxoglutarate aldolase: FORC2_1880.
- N-Formylderivatives => Formate. N-Formyl-L-glutamate + H2O <=> Formate + L-Glutamate (R00525, EC 3.5.1.68). Catalysed by N-formylglutamate deformylase: FORC2_2311.
- N-Formylderivatives => Formate. 10-Formyltetrahydrofolate + H2O <=> Formate + Tetrahydrofolate (R00944, EC 3.5.1.10). Catalysed by formyltetrahydrofolate deformylase: FORC2_1928.
- Ethylene glycol <=> Glycolaldehyde. Ethylene glycol + NAD+ <=> Glycolaldehyde + NADH + H+ (R01781, EC 1.1.1.77). Catalysed by lactaldehyde reductase: FORC2_3258.

The pathway described above: Glyoxylate and dicarboxylate metabolism - Yersinia enterocolitica FORC_002
KEGG pathway yef00630
Class: Metabolism > Carbohydrate metabolism

Modules complete in this genome
- Glyoxylate cycle (M00012)
- Glycine cleavage system (M00621)
